Lipoprotein biosynthesis (N-acyl transfer) in Borrelia turcica IST7

Class: Protein modification. Proteins placed by automatic annotation (unreviewed entries).

Member: apolipoprotein N-acyltransferase (EC 2.3.1.269). Genes: lnt (DB313_01210, A0A386PMF3)
  N-terminal S-1,2-diacyl-sn-glyceryl-L-cysteinyl-[lipoprotein] + a glycerophospholipid = N-acyl-S-1,2-diacyl-sn-glyceryl-L-cysteinyl-[lipoprotein] + a 2-acyl-sn-glycero-3-phospholipid + H(+) [RHEA:48228]
